Organism: Dyella monticola. Proteins placed by automatic annotation (unreviewed entries).

Sub-pathway: glutaryl-CoA from L-lysine
Step 6 of 6: dihydrolipoyllysine-residue succinyltransferase (EC 2.3.1.61). Genes: DWU98_13735 (A0A370WWX3)
  N(6)-[(R)-dihydrolipoyl]-L-lysyl-[protein] + succinyl-CoA = N(6)-[(R)-S(8)-succinyldihydrolipoyl]-L-lysyl-[protein] + CoA [RHEA:15213]

Pathway: L-lysine degradation via saccharopine pathway (amino-acid degradation) in Dyella monticola.
